Tetrahydrofolate interconversion in Calorimonas adulescens

Class: One-carbon metabolism. Proteins placed by automatic annotation (unreviewed entries).

Member: glycine hydroxymethyltransferase (EC 2.1.2.1). Genes: glyA (FWJ32_06005, A0A5D8QCN1)
  (6R)-5,10-methylene-5,6,7,8-tetrahydrofolate + glycine + H2O = (6S)-5,6,7,8-tetrahydrofolate + L-serine [RHEA:15481]
Member: methylenetetrahydrofolate reductase (NADH) (EC 1.5.1.54); methylenetetrahydrofolate reductase [NAD(P)H] (EC 1.5.1.20). Genes: FWJ32_12425 (A0A5D8Q886)
  (6S)-5-methyl-5,6,7,8-tetrahydrofolate + NAD(+) = (6R)-5,10-methylene-5,6,7,8-tetrahydrofolate + NADH + H(+) [RHEA:19821]
Member: formate--tetrahydrofolate ligase (EC 6.3.4.3). Genes: fhs (FWJ32_08575, A0A5D8QBQ0)
  (6S)-5,6,7,8-tetrahydrofolate + formate + ATP = (6R)-10-formyltetrahydrofolate + ADP + phosphate [RHEA:20221]
Member: methylenetetrahydrofolate dehydrogenase (NADP(+)) (EC 1.5.1.5); methenyltetrahydrofolate cyclohydrolase (EC 3.5.4.9). Genes: folD (FWJ32_12415, A0A5D8Q9C1)
  (6R)-5,10-methylene-5,6,7,8-tetrahydrofolate + NADP(+) = (6R)-5,10-methenyltetrahydrofolate + NADPH [RHEA:22812]
  (6R)-5,10-methenyltetrahydrofolate + H2O = (6R)-10-formyltetrahydrofolate + H(+) [RHEA:23700]
